Fatty acid biosynthesis - Staphylococcus xylosus SMQ-121
KEGG pathway sxl00061
Organism: Staphylococcus xylosus SMQ-121 (Prokaryotes > Bacteria > Bacilli > Staphylococcus)
Projected from a reference pathway through KEGG orthologs, so not all of it need apply to this organism.
Class: Metabolism > Lipid metabolism

Fatty acid biosynthesis, elongation (module M00083, complete in this genome):
1) Acetyl-[acyl-carrier protein] + Malonyl-[acyl-carrier protein] => Acetoacetyl-[acp]. Acetyl-[acyl-carrier protein] + Malonyl-[acyl-carrier protein] <=> Acetoacetyl-[acp] + CO2 + Acyl-carrier protein (R04355, EC 2.3.1.179). Catalysed by 3-oxoacyl-[acyl-carrier-protein] synthase II: SXYLSMQ121_1795.
2) Acetoacetyl-[acp] <=> (3R)-3-Hydroxybutanoyl-[acyl-carrier protein]. (3R)-3-Hydroxybutanoyl-[acyl-carrier protein] + NADP+ <=> Acetoacetyl-[acp] + NADPH + H+ (R04533, EC 1.1.1.100). Catalysed by 3-oxoacyl-[acyl-carrier protein] reductase: SXYLSMQ121_1524, SXYLSMQ121_1568, SXYLSMQ121_1576.
3) (3R)-3-Hydroxybutanoyl-[acyl-carrier protein] <=> But-2-enoyl-[acyl-carrier protein]. (3R)-3-Hydroxybutanoyl-[acyl-carrier protein] <=> But-2-enoyl-[acyl-carrier protein] + H2O (R04428, EC 4.2.1.59). Catalysed by 3-hydroxyacyl-[acyl-carrier-protein] dehydratase: SXYLSMQ121_0818.
4) But-2-enoyl-[acyl-carrier protein] <=> Butyryl-[acp]. Butyryl-[acp] + NAD+ <=> But-2-enoyl-[acyl-carrier protein] + NADH + H+ (R04429, EC 1.3.1.9). Catalysed by enoyl-[acyl-carrier protein] reductase I: SXYLSMQ121_1773. Alternatively: Butyryl-[acp] + NADP+ <=> But-2-enoyl-[acyl-carrier protein] + NADPH + H+ (R04430, EC 1.3.1.10). Catalysed by enoyl-[acyl-carrier protein] reductase I: SXYLSMQ121_1773.
5) Butyryl-[acp] + Malonyl-[acyl-carrier protein] => 3-Oxohexanoyl-[acp]. Butyryl-[acp] + Malonyl-[acyl-carrier protein] <=> 3-Oxohexanoyl-[acp] + CO2 + Acyl-carrier protein (R04952, EC 2.3.1.179). Catalysed by 3-oxoacyl-[acyl-carrier-protein] synthase II: SXYLSMQ121_1795.
6) 3-Oxohexanoyl-[acp] <=> (3R)-3-Hydroxyhexanoyl-[acyl-carrier protein]. (3R)-3-Hydroxyhexanoyl-[acyl-carrier protein] + NADP+ <=> 3-Oxohexanoyl-[acp] + NADPH + H+ (R04953, EC 1.1.1.100). Catalysed by 3-oxoacyl-[acyl-carrier protein] reductase: SXYLSMQ121_1524, SXYLSMQ121_1568, SXYLSMQ121_1576.
7) (3R)-3-Hydroxyhexanoyl-[acyl-carrier protein] <=> trans-Hex-2-enoyl-[acp]. (3R)-3-Hydroxyhexanoyl-[acyl-carrier protein] <=> trans-Hex-2-enoyl-[acp] + H2O (R04954, EC 4.2.1.59). Catalysed by 3-hydroxyacyl-[acyl-carrier-protein] dehydratase: SXYLSMQ121_0818.
8) trans-Hex-2-enoyl-[acp] <=> Hexanoyl-[acp]. Hexanoyl-[acp] + NAD+ <=> trans-Hex-2-enoyl-[acp] + NADH + H+ (R04955, EC 1.3.1.9). Catalysed by enoyl-[acyl-carrier protein] reductase I: SXYLSMQ121_1773. Alternatively: Hexanoyl-[acp] + NADP+ <=> trans-Hex-2-enoyl-[acp] + NADPH + H+ (R04956, EC 1.3.1.10). Catalysed by enoyl-[acyl-carrier protein] reductase I: SXYLSMQ121_1773.
9) Hexanoyl-[acp] + Malonyl-[acyl-carrier protein] => 3-Oxooctanoyl-[acp]. Hexanoyl-[acp] + Malonyl-[acyl-carrier protein] <=> 3-Oxooctanoyl-[acp] + CO2 + Acyl-carrier protein (R04957, EC 2.3.1.179). Catalysed by 3-oxoacyl-[acyl-carrier-protein] synthase II: SXYLSMQ121_1795.
10) 3-Oxooctanoyl-[acp] <=> (3R)-3-Hydroxyoctanoyl-[acyl-carrier protein]. (3R)-3-Hydroxyoctanoyl-[acyl-carrier protein] + NADP+ <=> 3-Oxooctanoyl-[acp] + NADPH + H+ (R04536, EC 1.1.1.100). Catalysed by 3-oxoacyl-[acyl-carrier protein] reductase: SXYLSMQ121_1524, SXYLSMQ121_1568, SXYLSMQ121_1576.
11) (3R)-3-Hydroxyoctanoyl-[acyl-carrier protein] <=> trans-Oct-2-enoyl-[acp]. (3R)-3-Hydroxyoctanoyl-[acyl-carrier protein] <=> trans-Oct-2-enoyl-[acp] + H2O (R04537, EC 4.2.1.59). Catalysed by 3-hydroxyacyl-[acyl-carrier-protein] dehydratase: SXYLSMQ121_0818.
12) trans-Oct-2-enoyl-[acp] <=> Octanoyl-[acp]. Octanoyl-[acp] + NAD+ <=> trans-Oct-2-enoyl-[acp] + NADH + H+ (R04958, EC 1.3.1.9). Catalysed by enoyl-[acyl-carrier protein] reductase I: SXYLSMQ121_1773. Alternatively: Octanoyl-[acp] + NADP+ <=> trans-Oct-2-enoyl-[acp] + NADPH + H+ (R04959, EC 1.3.1.10). Catalysed by enoyl-[acyl-carrier protein] reductase I: SXYLSMQ121_1773.
13) Octanoyl-[acp] + Malonyl-[acyl-carrier protein] => 3-Oxodecanoyl-[acp]. Octanoyl-[acp] + Malonyl-[acyl-carrier protein] <=> 3-Oxodecanoyl-[acp] + CO2 + Acyl-carrier protein (R04960, EC 2.3.1.179). Catalysed by 3-oxoacyl-[acyl-carrier-protein] synthase II: SXYLSMQ121_1795.
14) 3-Oxodecanoyl-[acp] <=> (3R)-3-Hydroxydecanoyl-[acyl-carrier protein]. (3R)-3-Hydroxydecanoyl-[acyl-carrier protein] + NADP+ <=> 3-Oxodecanoyl-[acp] + NADPH (R04534, EC 1.1.1.100). Catalysed by 3-oxoacyl-[acyl-carrier protein] reductase: SXYLSMQ121_1524, SXYLSMQ121_1568, SXYLSMQ121_1576.
15) (3R)-3-Hydroxydecanoyl-[acyl-carrier protein] <=> trans-Dec-2-enoyl-[acp]. (3R)-3-Hydroxydecanoyl-[acyl-carrier protein] <=> trans-Dec-2-enoyl-[acp] + H2O (R04535, EC 4.2.1.59). Catalysed by 3-hydroxyacyl-[acyl-carrier-protein] dehydratase: SXYLSMQ121_0818.
16) trans-Dec-2-enoyl-[acp] <=> Decanoyl-[acp]. Decanoyl-[acp] + NAD+ <=> trans-Dec-2-enoyl-[acp] + NADH + H+ (R04961, EC 1.3.1.9). Catalysed by enoyl-[acyl-carrier protein] reductase I: SXYLSMQ121_1773. Alternatively: Decanoyl-[acp] + NADP+ <=> trans-Dec-2-enoyl-[acp] + NADPH + H+ (R04962, EC 1.3.1.10). Catalysed by enoyl-[acyl-carrier protein] reductase I: SXYLSMQ121_1773.
17) Decanoyl-[acp] + Malonyl-[acyl-carrier protein] => 3-Oxododecanoyl-[acp]. Decanoyl-[acp] + Malonyl-[acyl-carrier protein] <=> 3-Oxododecanoyl-[acp] + CO2 + Acyl-carrier protein (R04963, EC 2.3.1.179). Catalysed by 3-oxoacyl-[acyl-carrier-protein] synthase II: SXYLSMQ121_1795.
18) 3-Oxododecanoyl-[acp] <=> (3R)-3-Hydroxydodecanoyl-[acyl-carrier protein]. (3R)-3-Hydroxydodecanoyl-[acyl-carrier protein] + NADP+ <=> 3-Oxododecanoyl-[acp] + NADPH + H+ (R04964, EC 1.1.1.100). Catalysed by 3-oxoacyl-[acyl-carrier protein] reductase: SXYLSMQ121_1524, SXYLSMQ121_1568, SXYLSMQ121_1576.
19) (3R)-3-Hydroxydodecanoyl-[acyl-carrier protein] <=> trans-Dodec-2-enoyl-[acp]. (3R)-3-Hydroxydodecanoyl-[acyl-carrier protein] <=> trans-Dodec-2-enoyl-[acp] + H2O (R04965, EC 4.2.1.59). Catalysed by 3-hydroxyacyl-[acyl-carrier-protein] dehydratase: SXYLSMQ121_0818.
20) trans-Dodec-2-enoyl-[acp] <=> Dodecanoyl-[acyl-carrier protein]. Dodecanoyl-[acyl-carrier protein] + NAD+ <=> trans-Dodec-2-enoyl-[acp] + NADH + H+ (R04724, EC 1.3.1.9). Catalysed by enoyl-[acyl-carrier protein] reductase I: SXYLSMQ121_1773. Alternatively: Dodecanoyl-[acyl-carrier protein] + NADP+ <=> trans-Dodec-2-enoyl-[acp] + NADPH + H+ (R04725, EC 1.3.1.10). Catalysed by enoyl-[acyl-carrier protein] reductase I: SXYLSMQ121_1773.
21) Dodecanoyl-[acyl-carrier protein] + Malonyl-[acyl-carrier protein] => 3-Oxotetradecanoyl-[acp]. Dodecanoyl-[acyl-carrier protein] + Malonyl-[acyl-carrier protein] <=> 3-Oxotetradecanoyl-[acp] + CO2 + Acyl-carrier protein (R04726, EC 2.3.1.179). Catalysed by 3-oxoacyl-[acyl-carrier-protein] synthase II: SXYLSMQ121_1795.
22) 3-Oxotetradecanoyl-[acp] <=> (3R)-3-Hydroxytetradecanoyl-[acyl-carrier protein]. (3R)-3-Hydroxytetradecanoyl-[acyl-carrier protein] + NADP+ <=> 3-Oxotetradecanoyl-[acp] + NADPH + H+ (R04566, EC 1.1.1.100). Catalysed by 3-oxoacyl-[acyl-carrier protein] reductase: SXYLSMQ121_1524, SXYLSMQ121_1568, SXYLSMQ121_1576.
23) (3R)-3-Hydroxytetradecanoyl-[acyl-carrier protein] <=> trans-Tetradec-2-enoyl-[acp]. (3R)-3-Hydroxytetradecanoyl-[acyl-carrier protein] <=> trans-Tetradec-2-enoyl-[acp] + H2O (R04568, EC 4.2.1.59). Catalysed by 3-hydroxyacyl-[acyl-carrier-protein] dehydratase: SXYLSMQ121_0818.
24) trans-Tetradec-2-enoyl-[acp] <=> Tetradecanoyl-[acp]. Tetradecanoyl-[acp] + NAD+ <=> trans-Tetradec-2-enoyl-[acp] + NADH + H+ (R04966, EC 1.3.1.9). Catalysed by enoyl-[acyl-carrier protein] reductase I: SXYLSMQ121_1773. Alternatively: Tetradecanoyl-[acp] + NADP+ <=> trans-Tetradec-2-enoyl-[acp] + NADPH + H+ (R04967, EC 1.3.1.10). Catalysed by enoyl-[acyl-carrier protein] reductase I: SXYLSMQ121_1773.
25) Tetradecanoyl-[acp] + Malonyl-[acyl-carrier protein] => 3-Oxohexadecanoyl-[acp]. Tetradecanoyl-[acp] + Malonyl-[acyl-carrier protein] <=> 3-Oxohexadecanoyl-[acp] + CO2 + Acyl-carrier protein (R04968, EC 2.3.1.179). Catalysed by 3-oxoacyl-[acyl-carrier-protein] synthase II: SXYLSMQ121_1795.
26) 3-Oxohexadecanoyl-[acp] <=> (3R)-3-Hydroxypalmitoyl-[acyl-carrier protein]. (3R)-3-Hydroxypalmitoyl-[acyl-carrier protein] + NADP+ <=> 3-Oxohexadecanoyl-[acp] + NADPH + H+ (R04543, EC 1.1.1.100). Catalysed by 3-oxoacyl-[acyl-carrier protein] reductase: SXYLSMQ121_1524, SXYLSMQ121_1568, SXYLSMQ121_1576.
27) (3R)-3-Hydroxypalmitoyl-[acyl-carrier protein] <=> trans-Hexadec-2-enoyl-[acp]. (3R)-3-Hydroxypalmitoyl-[acyl-carrier protein] <=> trans-Hexadec-2-enoyl-[acp] + H2O (R04544, EC 4.2.1.59). Catalysed by 3-hydroxyacyl-[acyl-carrier-protein] dehydratase: SXYLSMQ121_0818.
28) trans-Hexadec-2-enoyl-[acp] <=> Hexadecanoyl-[acp]. Hexadecanoyl-[acp] + NAD+ <=> trans-Hexadec-2-enoyl-[acp] + NADH + H+ (R04969, EC 1.3.1.9). Catalysed by enoyl-[acyl-carrier protein] reductase I: SXYLSMQ121_1773. Alternatively: Hexadecanoyl-[acp] + NADP+ <=> trans-Hexadec-2-enoyl-[acp] + NADPH + H+ (R04970, EC 1.3.1.10). Catalysed by enoyl-[acyl-carrier protein] reductase I: SXYLSMQ121_1773.

Fatty acid biosynthesis, initiation (module M00082, complete in this genome):
1) Acetyl-CoA <=> Malonyl-CoA. ATP + Acetyl-CoA + HCO3- <=> ADP + Orthophosphate + Malonyl-CoA (R00742, EC 6.4.1.2). Catalysed by acetyl-CoA carboxylase, biotin carboxylase subunit: SXYLSMQ121_1191, SXYLSMQ121_1264; acetyl-CoA carboxylase carboxyl transferase subunit alpha: SXYLSMQ121_1105; acetyl-CoA carboxylase carboxyl transferase subunit beta: SXYLSMQ121_1104; acetyl-CoA carboxylase biotin carboxyl carrier protein: SXYLSMQ121_1190, SXYLSMQ121_1263.
2) Malonyl-CoA => Malonyl-[acyl-carrier protein]. Malonyl-CoA + Acyl-carrier protein <=> CoA + Malonyl-[acyl-carrier protein] (R01626, EC 2.3.1.39). Catalysed by [acyl-carrier-protein] S-malonyltransferase: SXYLSMQ121_1577.
3) From the substrate of step 1: Acetyl-CoA => Acetyl-[acyl-carrier protein]. Reaction R01624. No gene is listed for this step.
4) Acetyl-[acyl-carrier protein] + Malonyl-[acyl-carrier protein] => Acetoacetyl-[acp]. Reaction R04355 (SXYLSMQ121_1795), as in step 1 of module M00083.
Alternative to steps 3-4: Acetyl-CoA + Malonyl-[acyl-carrier protein] => Acetoacetyl-[acp]. Acetyl-CoA + Malonyl-[acyl-carrier protein] <=> Acetoacetyl-[acp] + CoA + CO2 (R10707, EC 2.3.1.180). Catalysed by 3-oxoacyl-[acyl-carrier-protein] synthase III: SXYLSMQ121_1796, SXYLSMQ121_2312.

Further reactions:
Hexadecanoic acid => Palmitoyl-CoA. ATP + Hexadecanoic acid + CoA <=> AMP + Palmitoyl-CoA + Diphosphate (R01280, EC 6.2.1.3). Catalysed by long-chain-fatty-acid---CoA ligase: SXYLSMQ121_2480.
Acyl-[acyl-carrier protein] + Malonyl-[acyl-carrier protein] => 3-Oxoacyl-[acyl-carrier protein]. Acyl-[acyl-carrier protein] + Malonyl-[acyl-carrier protein] <=> 3-Oxoacyl-[acyl-carrier protein] + CO2 + Acyl-carrier protein (R02768, EC 2.3.1.179). Catalysed by 3-oxoacyl-[acyl-carrier-protein] synthase II: SXYLSMQ121_1795.
3-Oxoacyl-[acyl-carrier protein] <=> (3R)-3-Hydroxyacyl-[acyl-carrier protein]. (3R)-3-Hydroxyacyl-[acyl-carrier protein] + NADP+ <=> 3-Oxoacyl-[acyl-carrier protein] + NADPH + H+ (R02767, EC 1.1.1.100). Catalysed by 3-oxoacyl-[acyl-carrier protein] reductase: SXYLSMQ121_1524, SXYLSMQ121_1568, SXYLSMQ121_1576.
(3R)-3-Hydroxyacyl-[acyl-carrier protein] <=> trans-2,3-Dehydroacyl-[acyl-carrier protein]. (3R)-3-Hydroxyacyl-[acyl-carrier protein] <=> trans-2,3-Dehydroacyl-[acyl-carrier protein] + H2O (R10208, EC 4.2.1.59). Catalysed by 3-hydroxyacyl-[acyl-carrier-protein] dehydratase: SXYLSMQ121_0818.
trans-2,3-Dehydroacyl-[acyl-carrier protein] <=> Acyl-[acyl-carrier protein]. Acyl-[acyl-carrier protein] + NAD+ <=> trans-2,3-Dehydroacyl-[acyl-carrier protein] + NADH + H+ (R01403, EC 1.3.1.9). Catalysed by enoyl-[acyl-carrier protein] reductase I: SXYLSMQ121_1773.
trans-2,3-Dehydroacyl-[acyl-carrier protein] <=> Acyl-[acyl-carrier protein]. Acyl-[acyl-carrier protein] + NADP+ <=> trans-2,3-Dehydroacyl-[acyl-carrier protein] + NADPH + H+ (R01404, EC 1.3.1.10). Catalysed by enoyl-[acyl-carrier protein] reductase I: SXYLSMQ121_1773.
Hexadecanoyl-[acp] + Malonyl-[acyl-carrier protein] => 3-Oxostearoyl-[acp]. Hexadecanoyl-[acp] + Malonyl-[acyl-carrier protein] <=> 3-Oxostearoyl-[acp] + Acyl-carrier protein + CO2 (R07762, EC 2.3.1.179). Catalysed by 3-oxoacyl-[acyl-carrier-protein] synthase II: SXYLSMQ121_1795.
3-Oxostearoyl-[acp] <=> (3R)-3-Hydroxyoctadecanoyl-[acyl-carrier protein]. 3-Oxostearoyl-[acp] + NADPH + H+ <=> (3R)-3-Hydroxyoctadecanoyl-[acyl-carrier protein] + NADP+ (R07763, EC 1.1.1.100). Catalysed by 3-oxoacyl-[acyl-carrier protein] reductase: SXYLSMQ121_1524, SXYLSMQ121_1568, SXYLSMQ121_1576.
(3R)-3-Hydroxyoctadecanoyl-[acyl-carrier protein] <=> (2E)-Octadecenoyl-[acp]. (3R)-3-Hydroxyoctadecanoyl-[acyl-carrier protein] <=> (2E)-Octadecenoyl-[acp] + H2O (R07764, EC 2.3.1.-, 4.2.1.-). Catalysed by 3-hydroxyacyl-[acyl-carrier-protein] dehydratase: SXYLSMQ121_0818.
(2E)-Octadecenoyl-[acp] <=> Octadecanoyl-[acyl-carrier protein]. (2E)-Octadecenoyl-[acp] + NADH + H+ <=> Octadecanoyl-[acyl-carrier protein] + NAD+ (R07765, EC 1.3.1.9). Catalysed by enoyl-[acyl-carrier protein] reductase I: SXYLSMQ121_1773.
Long-chain fatty acid => Long-chain acyl-CoA. ATP + Long-chain fatty acid + CoA <=> AMP + Diphosphate + Long-chain acyl-CoA (R00390, EC 6.2.1.3). Catalysed by long-chain-fatty-acid---CoA ligase: SXYLSMQ121_2480.

Other genes on the map:
SXYLSMQ121_1575: Acyl carrier protein [K02078]

Compounds on the reference map, across all species:
Acetyl-CoA; Malonyl-CoA; Palmitoyl-CoA; Acyl-[acyl-carrier protein]; Acyl-carrier protein; Hexadecanoic acid; Malonate; Long-chain fatty acid; 3-Oxoacyl-[acyl-carrier protein]; trans-2,3-Dehydroacyl-[acyl-carrier protein]; (9Z)-Octadecenoic acid; Oleoyl-[acyl-carrier protein]; Malonyl-[acyl-carrier protein]; (3R)-3-Hydroxyacyl-[acyl-carrier protein]; Octadecanoic acid; Decanoic acid; Dodecanoic acid; Long-chain acyl-CoA; Acetyl-[acyl-carrier protein]; Octadecanoyl-[acyl-carrier protein]; cis-Dec-3-enoyl-[acp]; But-2-enoyl-[acyl-carrier protein]; (3R)-3-Hydroxybutanoyl-[acyl-carrier protein]; (3R)-3-Hydroxydecanoyl-[acyl-carrier protein]; (3R)-3-Hydroxyoctanoyl-[acyl-carrier protein]; (3R)-3-Hydroxypalmitoyl-[acyl-carrier protein]; (3R)-3-Hydroxytetradecanoyl-[acyl-carrier protein]; Dodecanoyl-[acyl-carrier protein]; Acetoacetyl-[acp]; Butyryl-[acp]; 3-Oxohexanoyl-[acp]; (3R)-3-Hydroxyhexanoyl-[acyl-carrier protein]; trans-Hex-2-enoyl-[acp]; Hexanoyl-[acp]; 3-Oxooctanoyl-[acp]; trans-Oct-2-enoyl-[acp]; Octanoyl-[acp]; 3-Oxodecanoyl-[acp]; trans-Dec-2-enoyl-[acp]; Decanoyl-[acp]; 3-Oxododecanoyl-[acp]; (3R)-3-Hydroxydodecanoyl-[acyl-carrier protein]; trans-Dodec-2-enoyl-[acp]; 3-Oxotetradecanoyl-[acp]; trans-Tetradec-2-enoyl-[acp]; Tetradecanoyl-[acp]; 3-Oxohexadecanoyl-[acp]; trans-Hexadec-2-enoyl-[acp]; Hexadecanoyl-[acp]; Octanoic acid; Tetradecanoic acid; (9Z)-Hexadecenoic acid; 3-Oxostearoyl-[acp]; (3R)-3-Hydroxyoctadecanoyl-[acyl-carrier protein]; (2E)-Octadecenoyl-[acp]; Hexadecenoyl-[acyl-carrier protein]; Long-chain acyl-[acyl-carrier protein]; n-7 Unsaturated acyl-[acyl-carrier protein]

Modules complete in this genome:
beta-Oxidation, acyl-CoA synthesis (M00086)
Fatty acid biosynthesis, initiation (M00082)
Fatty acid biosynthesis, elongation (M00083)

Related pathways:
Citrate cycle (TCA cycle); Fatty acid degradation; Mycolic acid biosynthesis; beta-Alanine metabolism; Glycerolipid metabolism; Glycerophospholipid metabolism; Pyruvate metabolism; Lipoic acid metabolism
